16bestgem Desmarestia herbacea MALE: gala-series glycosphingolipids biosynthesis
Organism: Desmarestia herbacea
4 reactions and 14 genes.

1. N-acylsphingosine galactosyltransferase
   a sphingosine ceramide + UDP-α-D-galactose -> UDP + a β-D-galactosyl-N-acylsphingosine + H+  (cytosol)
   Genes: (D_herbacea_M_contig137_2275_1) or (D_herbacea_M_contig470_11440_1) or (D_herbacea_M_contig21_5463_1 and D_herbacea_M_contig21_5464_1)

2. RXN-18301
   3'-phosphoadenylyl-sulfate + a β-D-galactosyl-N-acylsphingosine -> a galactosylceramide sulfate + adenosine 3',5'-bisphosphate + H+  (cytosol)
   Genes: (D_herbacea_M_contig15_2875_1) or (D_herbacea_M_contig71_14376_1) or (D_herbacea_M_contig11_870_1) or (D_herbacea_M_contig43_10751_1) or (D_herbacea_M_contig141_2475_1) or (D_herbacea_M_contig71_14375_1 and D_herbacea_M_contig71_14376_1) or (D_herbacea_M_contig71_14375_1) or (D_herbacea_M_contig141_2475_1 and D_herbacea_M_contig71_14375_1 and D_herbacea_M_contig71_14376_1) or (D_herbacea_M_contig43_10751_1 and D_herbacea_M_contig11_870_1)

3. RXN-18302
   UDP-α-D-galactose + a β-D-galactosyl-N-acylsphingosine -> H+ + a digalactosylceramide + UDP  (cytosol)
   Genes: (D_herbacea_M_contig34_8981_1) or (D_herbacea_M_contig1_234_1) or (D_herbacea_M_contig21_5585_1) or (D_herbacea_M_contig1_234_1 and D_herbacea_M_contig1_235_1) or (D_herbacea_M_contig1_234_1 and D_herbacea_M_contig34_8981_1 and D_herbacea_M_contig1_235_1 and D_herbacea_M_contig21_5585_1)

4. 3'-Phosphoadenylylsulfate:digalactosylceramide 3'-sulfotransferase
   3'-phosphoadenylyl-sulfate + a digalactosylceramide -> a digalactosylceramide sulfate + adenosine 3',5'-bisphosphate + H+  (cytosol)
   Genes: (D_herbacea_M_contig15_2875_1) or (D_herbacea_M_contig71_14376_1) or (D_herbacea_M_contig11_870_1) or (D_herbacea_M_contig43_10751_1) or (D_herbacea_M_contig141_2475_1) or (D_herbacea_M_contig71_14375_1 and D_herbacea_M_contig71_14376_1) or (D_herbacea_M_contig71_14375_1) or (D_herbacea_M_contig141_2475_1 and D_herbacea_M_contig71_14375_1 and D_herbacea_M_contig71_14376_1) or (D_herbacea_M_contig43_10751_1 and D_herbacea_M_contig11_870_1)

Genes: D_herbacea_M_contig137_2275_1, D_herbacea_M_contig470_11440_1, D_herbacea_M_contig21_5463_1, D_herbacea_M_contig21_5464_1, D_herbacea_M_contig15_2875_1, D_herbacea_M_contig71_14376_1, D_herbacea_M_contig11_870_1, D_herbacea_M_contig43_10751_1, D_herbacea_M_contig141_2475_1, D_herbacea_M_contig71_14375_1, D_herbacea_M_contig34_8981_1, D_herbacea_M_contig1_234_1, D_herbacea_M_contig21_5585_1, D_herbacea_M_contig1_235_1